Sec pathway in Odoribacter splanchnicus DSM 20712

Genome GCF_000190535.1 (Bacteroidota); 7 of 9 orthologous groups present.

- SecA, Preprotein translocase subunit SecA (COG0653): ODOSP_RS02310 (WP_013610801.1, 1095 aa)
- SecE, Preprotein translocase subunit SecE (COG0690): ODOSP_RS09860 (WP_013612173.1, 63 aa)
- SecG, Protein translocase subunit SecG (COG1314): ODOSP_RS11950 (WP_013612560.1, 120 aa)
- SecY, Preprotein translocase subunit SecY (COG0201): ODOSP_RS11650 (WP_013612503.1, 446 aa)
- Srp, Signal recognition particle GTPase Srp/Ffh (COG0541): ODOSP_RS17080 (WP_013613532.1, 441 aa)
- FtsY, Signal recognition particle GTPase FtsY (COG0552): ODOSP_RS07895 (WP_041556566.1, 316 aa)
- YidC, Membrane protein insertase Oxa1/YidC/SpoIIIJ (COG0706): ODOSP_RS17540 (WP_013613613.1, 616 aa)
Not found in this genome: SecB (COG1952), Oxa1 (COG1422)
